3-phenylpropanoate degradation in Pseudomonas jinjuensis

Class: Aromatic compound metabolism. Proteins placed by automatic annotation (unreviewed entries).

Member: 2-oxopent-4-enoate hydratase (EC 4.2.1.80). Genes: mhpD (SAMN05216193_1035, A0A1H0BBD6)
  (S)-4-hydroxy-2-oxopentanoate = (2Z)-2-hydroxypenta-2,4-dienoate + H2O [RHEA:22580]
Member: 3-carboxyethylcatechol 2,3-dioxygenase (EC 1.13.11.16). Genes: mhpB (SAMN05216193_1033, A0A1H0BB71)
  3-(2,3-dihydroxyphenyl)propanoate + O2 = (2Z,4E)-2-hydroxy-6-oxonona-2,4-dienedioate + H(+) [RHEA:23840]
  (2E)-3-(2,3-dihydroxyphenyl)prop-2-enoate + O2 = (2Z,4E,7E)-2-hydroxy-6-oxonona-2,4,7-trienedioate + H(+) [RHEA:25054]
Member: 2-hydroxy-6-oxonona-2,4-dienedioate hydrolase (EC 3.7.1.14). Genes: mhpC (SAMN05216193_1034, A0A1H0BB92)
  (2Z,4E,7E)-2-hydroxy-6-oxonona-2,4,7-trienedioate + H2O = (2Z)-2-hydroxypenta-2,4-dienoate + fumarate + H(+) [RHEA:34191]
  (2Z,4E)-2-hydroxy-6-oxonona-2,4-dienedioate + H2O = (2Z)-2-hydroxypenta-2,4-dienoate + succinate + H(+) [RHEA:34187]
